Pathway: Folate transport and metabolism - Tepidiforma bonchosmolovskayae
KEGG pathway tbh04981
Organism: Tepidiforma bonchosmolovskayae (Prokaryotes > Bacteria > Chloroflexota > Tepidiforma)
Genes are placed on KEGG's reference pathway by orthology. The organism may not use every step.
Class: Organismal Systems > Digestive system

[Genes]
Tbon_04535: serine hydroxymethyltransferase [K00600; EC 2.1.2.1]
metH (Tbon_05125): methionine synthase [K00548; EC 2.1.1.13]
